Organism: Brettanomyces nanus. Proteins placed by automatic annotation (unreviewed entries).

Sub-pathway: 2-hydroxy-3-oxobutyl phosphate from D-ribulose 5-phosphate
Step 1 of 1: 3,4-dihydroxy-2-butanone-4-phosphate synthase (EC 4.1.99.12). Genes: RIB3 (FOA43_003732, A0A875S7V3)
  D-ribulose 5-phosphate = (2S)-2-hydroxy-3-oxobutyl phosphate + formate + H(+) [RHEA:18457]

Sub-pathway: riboflavin from 2-hydroxy-3-oxobutyl phosphate and 5-amino-6-(D-ribitylamino)uracil
Step 1 of 2: 6,7-dimethyl-8-ribityllumazine synthase (EC 2.5.1.78). Genes: FOA43_002739 (A0A875S4U3)
  (2S)-2-hydroxy-3-oxobutyl phosphate + 5-amino-6-(D-ribitylamino)uracil = 6,7-dimethyl-8-(1-D-ribityl)lumazine + phosphate + 2 H2O + H(+) [RHEA:26152]

Pathway: riboflavin biosynthesis (cofactor biosynthesis) in Brettanomyces nanus.
